Propanoate degradation in Afipia massiliensis

Class: Organic acid metabolism. Proteins placed by automatic annotation (unreviewed entries).

Member: methylisocitrate lyase (EC 4.1.3.30). Genes: prpB (YH63_003345, A0A4V6BF42)
  (2S,3R)-3-hydroxybutane-1,2,3-tricarboxylate = pyruvate + succinate [RHEA:16809]
